MapMan bin: Cytoskeleton organisation > nuclear dynamics > nuclear shape determination > regulatory factor (NEAP)
Species: Coffea canephora
Database: MapMan bin assignment (PLAZA 5.0)
Identifier: 20.4.3.3
Parent bin: Cytoskeleton organisation > nuclear dynamics > nuclear shape determination

Genes assigned to this bin (1):
- Cc02_g35780
